Urea degradation in Dyadobacter flavalbus

Class: Nitrogen metabolism. Proteins placed by automatic annotation (unreviewed entries).

Sub-pathway: CO(2) and NH(3) from urea (urease route)
Step 1 of 1: urease (EC 3.5.1.5). Genes: ureB (FEM33_09925, A0A5M8QX02), ureC (FEM33_09930, A0A5M8R0W5)
  urea + 2 H2O + H(+) = hydrogencarbonate + 2 NH4(+) [RHEA:20557]
